Redox homeostasis > ascorbate-based redox regulation > ascorbate metabolism > L-gulose and D-gluconorate biosynthesis pathways
Actinidia chinensis, MapMan bin assignment (PLAZA 5.0)

Identifier: 10.5.6.2
Parent bin: Redox homeostasis > ascorbate-based redox regulation > ascorbate metabolism
Child terms with annotated genes: Redox homeostasis > ascorbate-based redox regulation > ascorbate metabolism > L-gulose and D-gluconorate biosynthesis pathways > L-gulono-1,4-lactone oxidase (GULLO) (2)

Redox homeostasis > ascorbate-based redox regulation > ascorbate metabolism > L-gulose and D-gluconorate biosynthesis pathways > L-gulono-1,4-lactone oxidase (GULLO) (2):
- Actinidia28090
- Actinidia13320
